Organism: Glycine max
Source: MapMan bin assignment (MapMan store resource 533)

Genes assigned to this bin (2):
- LOC100777977 (TATA-binding protein-associated factor BTAF1)
- LOC100784852 (TATA-binding protein-associated factor BTAF1)

MapMan bin: RNA biosynthesis > RNA polymerase II-dependent transcription > transcription initiation > TATA box-binding protein (TBP) regulation > TBP-associated factor (MOT1)
Identifier: 15.3.3.6.2
Parent bin: RNA biosynthesis > RNA polymerase II-dependent transcription > transcription initiation > TATA box-binding protein (TBP) regulation
